Pyrimidine metabolism in Legionella oakridgensis ATCC 33761 DSM 21215 ATCC 33761 DSM 21215 OR 10
Subsystem of EMBL GEMs Legionella oakridgensis ATCC 33761 DSM 21215 ATCC 33761 DSM 21215 OR 10, a genome-scale metabolic model of Legionella oakridgensis ATCC 33761 DSM 21215 ATCC 33761 DSM 21215 OR 10. It holds 3 reactions and 3 genes.
The model file names no subsystems; reactions are grouped by the subsystem or pathway that their identifiers have in BiGG, VMH, KEGG or MetaCyc, so a group may be only a fragment of its pathway.

reaction | equation | compartment | EC | gene rule | PMID
DCTPD2: DCTP deaminase | CTP + H+ + H2O -> Ammonium + UTP | cytosol | 3.5.4.13 | WP_025384690.1 | -
NTP7: Nucleoside-triphosphatase (UTP) | H2O + UTP -> H+ + Phosphate + UDP | cytosol | 3.6.1.5 | WP_025385510.1 | -
URIK3: Uridine kinase (ITP:Uridine) | ITP + Uridine -> H+ + IDP + UMP | cytosol | 2.7.1.48 | WP_025384957.1 | -

Genes: WP_025384690.1, WP_025385510.1, WP_025384957.1